Organism: Novilysobacter ciconiae. Proteins placed by automatic annotation (unreviewed entries).

Sub-pathway: CoA from (R)-pantothenate
Step 1 of 5: pantothenate kinase (EC 2.7.1.33). Genes: coaX (INQ41_01575, A0A7S6UGD5)
  (R)-pantothenate + ATP = (R)-4'-phosphopantothenate + ADP + H(+) [RHEA:16373]
Step 4 of 5: pantetheine-phosphate adenylyltransferase (EC 2.7.7.3). Genes: coaD (INQ41_04955, A0A7S6ZSY7)
  (R)-4'-phosphopantetheine + ATP + H(+) = 3'-dephospho-CoA + diphosphate [RHEA:19801]
Step 5 of 5: dephospho-CoA kinase (EC 2.7.1.24). Genes: coaE (INQ41_10395, A0A7S6ZTN8)
  3'-dephospho-CoA + ATP = ADP + CoA + H(+) [RHEA:18245]

Pathway: coenzyme A biosynthesis (cofactor biosynthesis) in Novilysobacter ciconiae.
